A KEGG organism pathway
Organism: Schlesneria sp. DSM 10557 (Prokaryotes > Bacteria > Planctomycetota > Schlesneria)
Genes are placed on KEGG's reference pathway by orthology. The organism may not use every step.
Only part of this genome's gene assignments is listed here.

[Reactions]
* epsilon-Caprolactone => 6-Hydroxyhexanoic acid. epsilon-Caprolactone + H2O <=> 6-Hydroxyhexanoic acid (R03751, EC 3.1.1.17). Catalysed by gluconolactonase: QJS52_03995, QJS52_22880.

The pathway described above: Caprolactam degradation - Schlesneria sp. DSM 10557
KEGG pathway schl00930
Class: Metabolism > Xenobiotics biodegradation and metabolism
